1,4-dihydroxy-2-naphthoate biosynthesis in Geodermatophilus aquaeductus

Class: Quinol/quinone metabolism. Proteins placed by automatic annotation (unreviewed entries).

Sub-pathway: 1,4-dihydroxy-2-naphthoate from chorismate
Step 2 of 7: 2-succinyl-5-enolpyruvyl-6-hydroxy-3-cyclohexene-1-carboxylic-acid synthase (EC 2.2.1.9). Genes: menD (SAMN06273567_101275, A0A521AQL8)
  isochorismate + 2-oxoglutarate + H(+) = 5-enolpyruvoyl-6-hydroxy-2-succinyl-cyclohex-3-ene-1-carboxylate + CO2 [RHEA:25593]
Step 4 of 7: o-succinylbenzoate synthase (EC 4.2.1.113). Genes: menC (SAMN06273567_101276, A0A521AQN3)
  (1R,6R)-6-hydroxy-2-succinyl-cyclohexa-2,4-diene-1-carboxylate = 2-succinylbenzoate + H2O [RHEA:10196]
Step 6 of 7: 1,4-dihydroxy-2-naphthoyl-CoA synthase (EC 4.1.3.36). Genes: menB (SAMN06273567_113131, A0A521FR03)
  2-succinylbenzoyl-CoA + H(+) = 1,4-dihydroxy-2-naphthoyl-CoA + H2O [RHEA:26562]
